Coenzyme A biosynthesis in Crystallibacter crystallopoietes

Class: Cofactor biosynthesis. Proteins placed by automatic annotation (unreviewed entries).

Sub-pathway: CoA from (R)-pantothenate
Step 1 of 5: pantothenate kinase (EC 2.7.1.33). Genes: coaA (SAMN04489742_3242, A0A1H1F4C1)
  (R)-pantothenate + ATP = (R)-4'-phosphopantothenate + ADP + H(+) [RHEA:16373]
Step 3 of 5: phosphopantothenoylcysteine decarboxylase (EC 4.1.1.36); phosphopantothenate--cysteine ligase (CTP) (EC 6.3.2.5). Genes: coaBC (SAMN04489742_4060, A0A1H1GGA7)
  N-[(R)-4-phosphopantothenoyl]-L-cysteine + H(+) = (R)-4'-phosphopantetheine + CO2 [RHEA:16793]
  (R)-4'-phosphopantothenate + L-cysteine + CTP = N-[(R)-4-phosphopantothenoyl]-L-cysteine + CMP + diphosphate + H(+) [RHEA:19397]
Step 4 of 5: pantetheine-phosphate adenylyltransferase (EC 2.7.7.3). Genes: coaD (SAMN04489742_3833, A0A1H1G3X4)
  (R)-4'-phosphopantetheine + ATP + H(+) = 3'-dephospho-CoA + diphosphate [RHEA:19801]
Step 5 of 5: dephospho-CoA kinase (EC 2.7.1.24). Genes: coaE (SAMN04489742_4254, A0A1H1GR29)
  3'-dephospho-CoA + ATP = ADP + CoA + H(+) [RHEA:18245]
